Pathway: Glycerophospholipid metabolism - Galbibacter sp. BG1
KEGG pathway gaa00564
Organism: Galbibacter sp. BG1 (Prokaryotes > Bacteria > Bacteroidota > Galbibacter)
Derived from the reference map by orthology, which does not show that the pathway is active here.
Only part of this genome's gene assignments is listed here.
Class: Metabolism > Lipid metabolism

Phosphatidylethanolamine (PE) biosynthesis, PA => PS => PE (module M00093, complete in this genome)
1) Phosphatidate => CDP-diacylglycerol. CTP + Phosphatidate <=> Diphosphate + CDP-diacylglycerol (R01799, EC 2.7.7.41). Catalysed by phosphatidate cytidylyltransferase: HX109_02540.
2) CDP-diacylglycerol => Phosphatidylserine. CDP-diacylglycerol + L-Serine <=> CMP + Phosphatidylserine (R01800, EC 2.7.8.8). Catalysed by CDP-diacylglycerol---serine O-phosphatidyltransferase: HX109_01185.
3) Phosphatidylserine => Phosphatidylethanolamine. Phosphatidylserine <=> Phosphatidylethanolamine + CO2 (R02055, EC 4.1.1.65). Catalysed by phosphatidylserine decarboxylase: HX109_02545.

Further reactions
* 1,2-Diacyl-sn-glycerol => Phosphatidate. ATP + 1,2-Diacyl-sn-glycerol <=> ADP + Phosphatidate (R02240, EC 2.7.1.107). Catalysed by diacylglycerol kinase (ATP): HX109_13280.
* sn-Glycero-3-phosphocholine => sn-Glycerol 3-phosphate + Choline. sn-Glycero-3-phosphocholine + H2O <=> Choline + sn-Glycerol 3-phosphate (R01030, EC 3.1.4.46). Catalysed by glycerophosphoryl diester phosphodiesterase: HX109_04250.
* sn-Glycerol 3-phosphate <=> Glycerone phosphate. sn-Glycerol 3-phosphate + NAD+ <=> Glycerone phosphate + NADH + H+ (R00842, EC 1.1.1.94). Catalysed by glycerol-3-phosphate dehydrogenase (NAD(P)+): HX109_06865.
* 1-Acyl-sn-glycerol 3-phosphate => Phosphatidate. Phosphatidate + CoA <=> 1-Acyl-sn-glycerol 3-phosphate + Acyl-CoA (R02241, EC 2.3.1.51). Catalysed by 1-acyl-sn-glycerol-3-phosphate acyltransferase: HX109_06120, HX109_06660.
* sn-Glycerol 3-phosphate <=> Glycerone phosphate. sn-Glycerol 3-phosphate + NADP+ <=> Glycerone phosphate + NADPH + H+ (R00844, EC 1.1.1.94). Catalysed by glycerol-3-phosphate dehydrogenase (NAD(P)+): HX109_06865.
* sn-Glycerol 3-phosphate <=> Glycerone phosphate. sn-Glycerol 3-phosphate + FAD <=> Glycerone phosphate + FADH2 (R00848, EC 1.1.5.3). Catalysed by glycerol-3-phosphate dehydrogenase: HX109_06925.
* sn-Glycero-3-phosphoethanolamine => Ethanolamine + sn-Glycerol 3-phosphate. sn-Glycero-3-phosphoethanolamine + H2O <=> Ethanolamine + sn-Glycerol 3-phosphate (R01470, EC 3.1.4.46). Catalysed by glycerophosphoryl diester phosphodiesterase: HX109_04250.
* Phosphatidylglycerol => Cardiolipin. 2 Phosphatidylglycerol <=> Cardiolipin + Glycerol (R07390, EC 2.7.8.-). Catalysed by cardiolipin synthase A/B: cls (HX109_11595).

Modules complete in this genome
* Phosphatidylethanolamine (PE) biosynthesis, PA => PS => PE (M00093)
